One subsystem of AGORA2 Lactococcus raffinolactis 4877, a genome-scale metabolic model of Lactococcus raffinolactis 4877, version 2.01: 7 reactions and 7 genes.
Reactions are grouped by the subsystem they have in other AGORA2 strains.

1. Erythrose 4-phosphate dehydrogenase, EC 1.2.1.72
   D-Erythrose 4-phosphate + H2O + NAD+ ⇌ 4-Phospho-D-erythronate + 2 H+ + NADH  (cytoplasm)
   Genes: 1215915.3.2328.peg

2. Erythronate 4-phosphate (4per) dehydrogenase, EC 1.1.1.290
   4-Phospho-D-erythronate + NAD+ ⇌ H+ + NADH + 2-Oxo-3-hydroxy-4-phosphobutanoate  (cytoplasm)
   Genes: 1215915.3.512_4.peg or 1215915.3.926_4.peg

3. O-Phospho-4-hydroxy-L-threonine:2-oxoglutarate aminotransferase, EC 2.6.1.52
   L-glutamate + 2-Oxo-3-hydroxy-4-phosphobutanoate ⇌ 2-Oxoglutarate + O-Phospho-4-hydroxy-L-threonine  (cytoplasm)
   Genes: 1215915.3.927.peg

4. 4-Hydroxy-L-threonine synthase, EC 4.2.3.1
   H2O + O-Phospho-4-hydroxy-L-threonine → 4-Hydroxy-L-threonine + phosphate  (cytoplasm)
   Genes: g.25584.CDS.284

5. Pyridoxamine Kinase, EC 2.7.1.35
   ATP + Pyridoxamine → ADP + H+ + Pyridoxamine 5-phosphate  (cytoplasm)
   Genes: g.25584.CDS.30

6. Pyridoxal Kinase, EC 2.7.1.35
   ATP + Pyridoxal → ADP + H+ + Pyridoxal 5-phosphate  (cytoplasm)
   Genes: 1215915.3.1523_12.peg

7. Pyridoxine Kinase, EC 2.7.1.35
   ATP + Pyridoxine → ADP + H+ + Pyridoxine 5-phosphate  (cytoplasm)
   Genes: g.25584.CDS.30

Genes: g.25584.CDS.284, 1215915.3.2328.peg, 1215915.3.927.peg, 1215915.3.512_4.peg, 1215915.3.926_4.peg, g.25584.CDS.30, 1215915.3.1523_12.peg

Subsystem: Vitamin B6 metabolism